Organism: Candidatus Pelagibacter giovannonii. Proteins placed by automatic annotation (unreviewed entries).

Member: cytochrome-c oxidase (EC 7.1.1.9). Genes: ctaD (E5R92_05620, A0A6H1Q588)
  4 Fe(II)-[cytochrome c] + O2 + 8 H(+)(in) = 4 Fe(III)-[cytochrome c] + 2 H2O + 4 H(+)(out) [RHEA:11436]

Pathway: oxidative phosphorylation (energy metabolism) in Candidatus Pelagibacter giovannonii.
